Pathway: Two-component system - Sandaracinus amylolyticus
KEGG pathway samy02020
Organism: Sandaracinus amylolyticus (Prokaryotes > Bacteria > Myxococcota > Sandaracinus)
Derived from the reference map by orthology, which does not show that the pathway is active here.
Class: Environmental Information Processing > Signal transduction

## Interactions and regulation (reference wiring, genes placed by orthology)
  Orthophosphate is linked to DB32_002045 [phoR]/DB32_003164 [phoR] (relation type not given).
  DB32_002045 [phoR]/DB32_003164 [phoR] activates DB32_002046 [phoB]/DB32_005812 [phoB] by phosphorylation.
  Orthophosphate is linked to DB32_001093 [senX3] (relation type not given).
  DB32_002056 [cpxR] induces expression of DB32_000579 [degP] group (DB32_000579 [degP], DB32_000856 [degP], DB32_005547 [degP], DB32_006954 [degP]).
  DB32_004272 [glnD] activates DB32_002825 [glnB].
  Zinc cation/Lead is linked to DB32_002179 [zraS] (relation type not given).
  DB32_002179 [zraS] activates DB32_002176 [zraR] group (DB32_002176 [zraR], DB32_004535 [zraR], DB32_006400 [zraR], DB32_006510 [zraR]) by phosphorylation.
  DB32_000585 [atoC] group (DB32_000585 [atoC], DB32_001349 [atoC], DB32_005424 [atoC], DB32_005661 [atoC], DB32_006463 [atoC], DB32_006607 [atoC]) induces expression of DB32_000278 [ACAT] group (DB32_000278 [ACAT], DB32_001564 [ACAT], DB32_004176 [ACAT], DB32_008463 [ACAT]).
  DB32_004292 [pilS] activates the complex of DB32_004030 [pilR] + DB32_004693 [rpoN] by phosphorylation.
  The complex of DB32_004030 [pilR] + DB32_004693 [rpoN] induces expression of DB32_004027 [pilA]/DB32_004028 [pilA]/DB32_004029 [pilA].
  DB32_008684 [glrK] activates the complex of DB32_008685 [glrR] + DB32_004693 [rpoN] by phosphorylation.
  DB32_003266 [chvG] activates DB32_000191 [chvI] by phosphorylation.
  The complex of DB32_001902 [cheA] group (DB32_001902 [cheA], DB32_003137 [cheA], DB32_004454 [cheA], DB32_004503 [cheA], DB32_005718 [cheA]) + DB32_001906 [cheW] group (DB32_001906 [cheW], DB32_003133 [cheW], DB32_003135 [cheW], DB32_004456 [cheW], DB32_004504 [cheW], DB32_005716 [cheW], DB32_005717 [cheW]) activates DB32_003949 [cheY] group (DB32_003949 [cheY], DB32_004502 [cheY], DB32_005711 [cheY], DB32_005719 [cheY], DB32_008028 [cheY]) and DB32_001901 [cheB] group (DB32_001901 [cheB], DB32_003138 [cheB], DB32_004453 [cheB], DB32_004508 [cheB], DB32_005713 [cheB]) by phosphorylation.
  DB32_001364 [divK]/DB32_007344 [divK] indirectly inhibits DB32_000316 [cckA] group (DB32_000316 [cckA], DB32_000953 [cckA], DB32_007075 [cckA], DB32_007274 [cckA]).
  DB32_007247 [regB] activates DB32_007246 [regA] by phosphorylation.
  DB32_007246 [regA] induces expression of DB32_005085 [ccoNO], DB32_005084 [ccoQ] and DB32_005083 [ccoP].

## Genes
  DB32_002045: Phosphate regulon sensor protein PhoR [K07636; EC 2.7.13.3]
  DB32_003164: Phosphate regulon sensor protein PhoR [K07636; EC 2.7.13.3]
  DB32_002046: Phosphate regulon transcriptional regulatory protein PhoB [K07657]
  DB32_005812: PAS/PAC sensor hybrid histidine kinase [K07657]
  DB32_001234: Phosphodiesterase/alkaline phosphatase D [K01113; EC 3.1.3.1]
  DB32_004419: Alkaline phosphatase [K01113; EC 3.1.3.1]
  DB32_006901: Phosphodiesterase/alkaline phosphatase D [K01113; EC 3.1.3.1]
  DB32_007947: Phosphodiesterase/alkaline phosphatase D [K01113; EC 3.1.3.1]
  DB32_001093: histidine kinase [K07768; EC 2.7.13.3]
  DB32_008332: Phosphate ABC transporter, periplasmic phosphate-binding protein PstS [K02040]
  DB32_007363: DNA-binding response regulator [K07659]
  DB32_002056: Copper-sensing two-component system response regulator CpxR [K07662]
  DB32_000579: Outer membrane stress sensor protease DegS [K04771; EC 3.4.21.107]
  DB32_000856: HtrA protease/chaperone protein [K04771; EC 3.4.21.107]
  DB32_005547: HtrA protease/chaperone protein [K04771; EC 3.4.21.107]
  DB32_006954: serine protease [K04771; EC 3.4.21.107]
  DB32_005946: Heavy metal RND efflux outer membrane protein, CzcC family [K07796]
  DB32_005947: Putative Co/Zn/Cd efflux system membrane fusion protein [K07798]
  DB32_005948: Cobalt-zinc-cadmium resistance protein CzcA [K07787]
  DB32_004075: RNA polymerase sigma factor for flagellar operon [K02405]
  DB32_005895: Heme A synthase, cytochrome oxidase biogenesis protein Cox15-CtaA [K02259; EC 1.17.99.9]
  DB32_008491: Chromosomal replication initiator protein DnaA [K02313]
  DB32_003266: Two-component sensor histidine kinase [K14980; EC 2.7.13.3]
  DB32_000191: DNA-binding response regulator ChvI [K14981]
  DB32_006464: Sensor histidine kinase [K07697; EC 2.7.13.3]
  DB32_005204: NAD-dependent malic enzyme [K00027; EC 1.1.1.38]
  DB32_001369: DNA-binding response regulator, LuxR family [K07689]
  DB32_003810: putative fatty acid desaturase [K10255; EC 1.14.19.23, 1.14.19.45]
  DB32_000876: hypothetical protein [K02651]
  DB32_008803: hypothetical protein [K02651]
  DB32_000861: Flp pilus assembly protein RcpC/CpaB [K02279]
  DB32_002374: Flp pilus assembly protein RcpC/CpaB [K02279]
  DB32_005456: Flp pilus assembly protein RcpC/CpaB [K02279]
  DB32_008440: Flp pilus assembly protein RcpC/CpaB [K02279]
  DB32_008809: Flp pilus assembly protein RcpC/CpaB [K02279]
  DB32_008810: Type II/IV secretion system secretin RcpA/CpaC [K02280]
  DB32_008196: Type II/IV secretion system ATP hydrolase TadA/VirB11/CpaF, TadA subfamily [K02283; EC 7.4.2.8]
  DB32_008811: Type II/IV secretion system ATP hydrolase TadA/VirB11/CpaF, TadA subfamily [K02283; EC 7.4.2.8]
  DB32_008816: Type II/IV secretion system ATP hydrolase TadA/VirB11/CpaF, TadA subfamily [K02283; EC 7.4.2.8]
  DB32_000862: Flp pilus assembly protein TadB [K12510]
  DB32_002375: Flp pilus assembly protein TadB [K12510]
  DB32_005457: Flp pilus assembly protein TadB [K12510]
  DB32_008812: Flp pilus assembly protein TadB [K12510]
  DB32_000863: Type II/IV secretion system protein TadC, associated with Flp pilus assembly [K12511]
  DB32_002376: Type II/IV secretion system protein TadC, associated with Flp pilus assembly [K12511]
  DB32_005458: Type II/IV secretion system protein TadC, associated with Flp pilus assembly [K12511]
  DB32_008813: Type II/IV secretion system protein TadC, associated with Flp pilus assembly [K12511]
  DB32_004272: [Protein-PII] uridylyltransferase [K00990; EC 2.7.7.59]
  DB32_002825: Nitrogen regulatory protein P-II [K04751]
  DB32_002824: Glutamine synthetase type I [K01915; EC 6.3.1.2]
  DB32_002179: Flagellar sensor histidine kinase FleS [K07709; EC 2.7.13.3]
  DB32_002176: Response regulator of zinc sigma-54-dependent two-component system [K07713]
  DB32_004535: Response regulator of zinc sigma-54-dependent two-component system [K07713]
  DB32_006400: two component, sigma54 specific, transcriptional regulator, Fis family [K07713]
  DB32_006510: Response regulator of zinc sigma-54-dependent two-component system [K07713]
  DB32_000585: Nitrogen regulation protein NtrX [K07714]
  DB32_001349: Sigma-54 dependent transcriptional regulator [K07714]
  DB32_005424: Type IV fimbriae expression regulatory protein PilR [K07714]
  DB32_005661: Response regulator of zinc sigma-54-dependent two-component system [K07714]
  DB32_006463: Response regulator of zinc sigma-54-dependent two-component system [K07714]
  DB32_006607: Response regulator of zinc sigma-54-dependent two-component system [K07714]
  DB32_000278: 3-ketoacyl-CoA thiolase [K00626; EC 2.3.1.9]
  DB32_001564: 3-ketoacyl-CoA thiolase [K00626; EC 2.3.1.9]
  DB32_004176: 3-ketoacyl-CoA thiolase [K00626; EC 2.3.1.9]
  DB32_008463: 3-ketoacyl-CoA thiolase [K00626; EC 2.3.1.9]
  DB32_004292: Sensor histidine kinase [K02668; EC 2.7.13.3]
  DB32_004030: Response regulator of zinc sigma-54-dependent two-component system [K02667]
  DB32_004693: RNA polymerase sigma-54 factor RpoN [K03092]
  DB32_004027: Type IV pilus biogenesis protein PilE [K02650]
  DB32_004028: Type IV pilus biogenesis protein PilE [K02650]
  DB32_004029: hypothetical protein [K02650]
  DB32_008684: Osmosensitive K+ channel histidine kinase KdpD [K07711; EC 2.7.13.3]
  DB32_008685: Response regulator of zinc sigma-54-dependent two-component system [K07715]
  DB32_001900: Chemotaxis protein methyltransferase CheR [K00575; EC 2.1.1.80]
  DB32_004452: Chemotaxis protein methyltransferase CheR [K00575; EC 2.1.1.80]
  DB32_004507: Chemotaxis protein methyltransferase CheR [K00575; EC 2.1.1.80]
  DB32_005714: Chemotaxis protein methyltransferase CheR [K00575; EC 2.1.1.80]
  DB32_001906: hypothetical protein [K03408]
  DB32_003133: hypothetical protein [K03408]
  DB32_003135: Positive regulator of CheA protein activity [K03408]
  DB32_004456: Positive regulator of CheA protein activity [K03408]
  DB32_004504: Positive regulator of CheA protein activity [K03408]
  DB32_005716: Positive regulator of CheA protein activity [K03408]
  DB32_005717: Positive regulator of CheA protein activity [K03408]
  DB32_001902: Signal transduction histidine kinase CheA [K03407; EC 2.7.13.3]
  DB32_003137: Signal transduction histidine kinase CheA [K03407; EC 2.7.13.3]
  DB32_004454: Signal transduction histidine kinase CheA [K03407; EC 2.7.13.3]
  DB32_004503: Signal transduction histidine kinase CheA [K03407; EC 2.7.13.3]
  DB32_005718: Signal transduction histidine kinase CheA [K03407; EC 2.7.13.3]
  DB32_003949: Chemotaxis protein methyltransferase CheR [K03413]
  DB32_004502: Chemotaxis regulator [K03413]
  DB32_005711: Chemotaxis regulator [K03413]
  DB32_005719: Chemotaxis regulator [K03413]
  DB32_008028: Hypothetical protein [K03413]
  DB32_001901: Chemotaxis response regulator protein-glutamate methylesterase CheB [K03412; EC 3.1.1.61, 3.5.1.44]
  DB32_003138: Chemotaxis response regulator protein-glutamate methylesterase CheB [K03412; EC 3.1.1.61, 3.5.1.44]
  DB32_004453: Chemotaxis response regulator protein-glutamate methylesterase CheB [K03412; EC 3.1.1.61, 3.5.1.44]
  DB32_004508: Chemotaxis response regulator protein-glutamate methylesterase CheB [K03412; EC 3.1.1.61, 3.5.1.44]
  DB32_005713: Chemotaxis response regulator protein-glutamate methylesterase CheB [K03412; EC 3.1.1.61, 3.5.1.44]
  DB32_001364: Two-component response regulator [K11443]
  DB32_007344: Signal transduction response regulator [K11443]
  DB32_000316: sensory box histidine kinase/response regulator [K13587; EC 2.7.13.3]
  DB32_000953: sensory box histidine kinase/response regulator [K13587; EC 2.7.13.3]
  DB32_007075: sensory box histidine kinase/response regulator [K13587; EC 2.7.13.3]
  DB32_007274: sensory box histidine kinase/response regulator [K13587; EC 2.7.13.3]
  DB32_000472: TRAP-type C4-dicarboxylate transport system, periplasmic component [K11688]
  DB32_000670: TRAP-type C4-dicarboxylate transport system, periplasmic component [K11688]
  DB32_004580: Putative N-acetylneuraminate-binding protein [K11688]
  DB32_007087: TRAP-type C4-dicarboxylate transport system, periplasmic component [K11688]
  DB32_007082: TRAP-type C4-dicarboxylate transport system, large permease component [K11690]
  DB32_008656: TRAP-type C4-dicarboxylate transport system, large permease component [K21393]
  DB32_000465: cAMP-binding protein [K10914]
  DB32_001377: transcriptional regulator, Crp/Fnr family protein [K10914]
  DB32_005725: cAMP-binding protein [K10914]
  DB32_007667: cAMP-binding protein [K10914]
  DB32_003307: Glutaminase [K01425; EC 3.5.1.2]
  DB32_007993: Glutaminase [K01425; EC 3.5.1.2]
  DB32_007247: Sensor histidine kinase PrrB (RegB) [K15011; EC 2.7.13.3]
  DB32_007246: Dna binding response regulator PrrA [K15012]
  DB32_005085: Cytochrome c oxidase subunit CcoN [K15862; EC 7.1.1.9]
  DB32_005084: hypothetical protein [K00407]
  DB32_005083: Cytochrome c oxidase subunit CcoP [K00406]
  DB32_002055: Heavy metal RND efflux outer membrane protein, CzcC family [K12340]
  DB32_004263: outer membrane efflux protein [K12340]
  DB32_005397: Outer membrane protein [K12340]
  DB32_006465: outer membrane efflux protein [K12340]
  DB32_006884: Heavy metal RND efflux outer membrane protein, CzcC family [K12340]
  DB32_007608: Type I secretion outer membrane protein, TolC precursor [K12340]
  DB32_004308: Capsule polysaccharide export protein [K01991]
  DB32_005769: Low molecular weight protein tyrosine phosphatase [K25307; EC 3.1.3.48]
  DB32_001739: putative iron siderophore sensor protein [K07165]
  DB32_002635: hypothetical protein [K07165]
  DB32_004480: Iron siderophore sensor protein [K07165]
  DB32_006188: hypothetical protein [K07165]
  DB32_006253: hypothetical protein [K07165]
  DB32_007303: VgrG protein [K07165]
  DB32_007698: transcriptional regulator, putative protein [K07165]
  DB32_008075: hypothetical protein [K07165]
  DB32_008609: hypothetical protein [K07165]
